# Benzoate degradation - Prevotella scopos
KEGG pathway pscj00362
Organism: Prevotella scopos (Prokaryotes > Bacteria > Bacteroidota > Prevotella)
The steps and any description are KEGG's general ones. This genome's genes are matched to them by orthology.
Only part of this genome's gene assignments is listed here.
Class: Metabolism > Xenobiotics biodegradation and metabolism

Reactions:
- Glutaconyl-1-CoA => Crotonoyl-CoA. Glutaconyl-1-CoA <=> Crotonoyl-CoA + CO2 (R03028, EC 1.3.8.6, 7.2.4.5). Catalysed by glutaconyl-CoA/methylmalonyl-CoA decarboxylase subunit gamma: J4856_01885.
